Glutamine biosynthesis in Hathewaya histolytica NCTC503

Genome GCF_901482605.1 (Clostridia); 3 of 6 orthologous groups present.

- GdhA, Glutamate dehydrogenase (COG0334; EC 1.4.1.2;EC 1.4.1.4): FGL08_RS06785 (WP_138210062.1, 455 aa)
  L-glutamate + NAD(+) + H2O = 2-oxoglutarate + NH4(+) + NADH + H(+); L-glutamate + NADP(+) + H2O = 2-oxoglutarate + NH4(+) + NADPH + H(+)
- GlnA, Glutamine synthetase (COG0174; EC 6.3.1.2): FGL08_RS09335 (WP_138210528.1, 632 aa)
  L-glutamate + NH4(+) + ATP = L-glutamine + ADP + phosphate + H(+)
- GltD, NADPH-dependent glutamate synthase small chain (COG0493; EC 1.4.1.13): FGL08_RS10610 (WP_138210764.1, 463 aa)
  2 L-glutamate + NADP(+) = L-glutamine + 2-oxoglutarate + NADPH + H(+)
Not found in this genome: GltB1 (COG0067), GltB2 (COG0069), GltB3 (COG0070)
